RNA degradation - Streptomyces griseorubiginosus
KEGG pathway sge03018
Organism: Streptomyces griseorubiginosus (Prokaryotes > Bacteria > Actinomycetota > Streptomyces)
Derived from the reference map by orthology, which does not show that the pathway is active here.
Class: Genetic Information Processing > Folding, sorting and degradation

Genes
rne (DWG14_05575): Ribonuclease E [K08300; EC 3.1.26.12]
eno (DWG14_04968): Enolase [K01689; EC 4.2.1.11]
pnp (DWG14_02321): Polyribonucleotide nucleotidyltransferase [K00962; EC 2.7.7.8]
recQ_1 (DWG14_02226): ATP-dependent DNA helicase RecQ [K03654; EC 5.6.2.4]
recQ_2 (DWG14_03550): ATP-dependent DNA helicase RecQ [K03654; EC 5.6.2.4]
recQ_3 (DWG14_08094): ATP-dependent DNA helicase RecQ [K03654; EC 5.6.2.4]
rho_1 (DWG14_02786): Transcription termination factor Rho [K03628]
rho_2 (DWG14_07752): Transcription termination factor Rho [K03628]
rnj (DWG14_02313): Ribonuclease J [K12574; EC 3.1.-.-]
dnaK2 (DWG14_01219): Chaperone protein dnaK2 [K04043]
dnaK_1 (DWG14_01583): Chaperone protein DnaK [K04043]
dnaK_2 (DWG14_01590): Chaperone protein DnaK [K04043]
dnaK_3 (DWG14_01674): Chaperone protein DnaK [K04043]
dnaK_4 (DWG14_04000): Chaperone protein DnaK [K04043]
groL1 (DWG14_03375): 60 kDa chaperonin 1 [K04077; EC 5.6.1.7]
groL2 (DWG14_04668): 60 kDa chaperonin 2 [K04077; EC 5.6.1.7]
ppk (DWG14_04529): Polyphosphate kinase [K00937; EC 2.7.4.1]
DWG14_02875: hypothetical protein [K22468; EC 2.7.4.34]
DWG14_08309: hypothetical protein [K22468; EC 2.7.4.34]
cca (DWG14_04270): CCA-adding enzyme [K00974; EC 2.7.7.72, 3.1.3.-, 3.1.4.-]
